Dimethylallyl diphosphate biosynthesis in Collinsella aerofaciens ATCC 25986

Class: Isoprenoid biosynthesis. Proteins placed by automatic annotation (unreviewed entries).

Sub-pathway: dimethylallyl diphosphate from (2E)-4-hydroxy-3-methylbutenyl diphosphate
Step 1 of 1: 4-hydroxy-3-methylbut-2-enyl diphosphate reductase (EC 1.17.7.4). Genes: ispH (GXM19_02765, A4ECD3)
  isopentenyl diphosphate + 2 oxidized [2Fe-2S]-[ferredoxin] + H2O = (2E)-4-hydroxy-3-methylbut-2-enyl diphosphate + 2 reduced [2Fe-2S]-[ferredoxin] + 2 H(+) [RHEA:24488]
  dimethylallyl diphosphate + 2 oxidized [2Fe-2S]-[ferredoxin] + H2O = (2E)-4-hydroxy-3-methylbut-2-enyl diphosphate + 2 reduced [2Fe-2S]-[ferredoxin] + 2 H(+) [RHEA:24825]
